MapMan bin: Redox homeostasis > glutathione-based redox regulation > glutathione biosynthesis > gamma-glutamyl:cysteine ligase
Species: Elaeis guineensis
Database: MapMan bin assignment (PLAZA 5.0)
Identifier: 10.3.1.1
Parent bin: Redox homeostasis > glutathione-based redox regulation > glutathione biosynthesis

Genes assigned to this bin (1):
- p5.00_sc00033_p0037
